Protoheme biosynthesis in Granulicella aggregans

Class: Porphyrin-containing compound metabolism. Proteins placed by automatic annotation (unreviewed entries).

Sub-pathway: protoheme from protoporphyrin-IX
Step 1 of 1: protoporphyrin ferrochelatase (EC 4.98.1.1); coproporphyrin ferrochelatase (EC 4.99.1.9). Genes: hemH (HDF16_001376, A0A7W7ZB68)
  heme b + 2 H(+) = protoporphyrin IX + Fe(2+) [RHEA:22584]
  Fe-coproporphyrin III + 2 H(+) = coproporphyrin III + Fe(2+) [RHEA:49572]

Not placed at a step:
Member: coproporphyrinogen III oxidase (coproporphyrin-forming) (EC 1.3.3.15). Genes: HDF16_001377 (A0A7W7ZBD5)
  coproporphyrinogen III + 3 O2 = coproporphyrin III + 3 H2O2 [RHEA:43436]
